Protein modification > glycosylation > N-linked glycosylation > oligosaccharyl transferase (OST) complex > component DGL1
Setaria italica, MapMan bin assignment (PLAZA 5.0)

Identifier: 18.1.1.5.5
Parent bin: Protein modification > glycosylation > N-linked glycosylation > oligosaccharyl transferase (OST) complex

Genes assigned to this bin (1):
- Seita.2G081100
